Myo-inositol degradation into D-glucuronate in Metschnikowia bicuspidata var. bicuspidata NRRL YB-4993

Class: Polyol metabolism. Proteins placed by automatic annotation (unreviewed entries).

Sub-pathway: D-glucuronate from myo-inositol
Step 1 of 1: inositol oxygenase (EC 1.13.99.1). Genes: METBIDRAFT_78343 (A0A1A0HBU2)
  myo-inositol + O2 = D-glucuronate + H2O + H(+) [RHEA:23696]
